# Protein biosynthesis > ribosome biogenesis > large ribosomal subunit (LSU) > LSU processome > pre-60S ribosomal subunit nuclear assembly > assembly factor (NOP16)

Organism: Aquilegia oxysepala
Source: MapMan bin assignment (PLAZA 5.0)

Genes assigned to this bin (1):
- Aqoxy5G00741

Identifier: 17.1.2.2.1.6
Parent bin: Protein biosynthesis > ribosome biogenesis > large ribosomal subunit (LSU) > LSU processome > pre-60S ribosomal subunit nuclear assembly
